MapMan bin: DNA damage response > nucleotide excision repair (NER) > multi-functional TFIIh complex > CAK kinase module
Species: Setaria viridis
Database: MapMan bin assignment (PLAZA 5.0)
Identifier: 14.6.3.1
Parent bin: DNA damage response > nucleotide excision repair (NER) > multi-functional TFIIh complex
Child terms with annotated genes: DNA damage response > nucleotide excision repair (NER) > multi-functional TFIIh complex > CAK kinase module > scaffolding subunit TFB3 (1); DNA damage response > nucleotide excision repair (NER) > multi-functional TFIIh complex > CAK kinase module > cyclin subunit (1); DNA damage response > nucleotide excision repair (NER) > multi-functional TFIIh complex > CAK kinase module > cyclin-dependent kinase subunit (1)

DNA damage response > nucleotide excision repair (NER) > multi-functional TFIIh complex > CAK kinase module > scaffolding subunit TFB3 (1):
LOC117851715

DNA damage response > nucleotide excision repair (NER) > multi-functional TFIIh complex > CAK kinase module > cyclin subunit (1):
LOC117838030

DNA damage response > nucleotide excision repair (NER) > multi-functional TFIIh complex > CAK kinase module > cyclin-dependent kinase subunit (1):
LOC117849699
